Pathway: Thiamine metabolism - Pasteurella multocida ATCC 43137
KEGG pathway pmul00730
Organism: Pasteurella multocida ATCC 43137 (Prokaryotes > Bacteria > other Gammaproteobacteria > Pasteurella)
Derived from the reference map by orthology, which does not show that the pathway is active here.
Class: Metabolism > Metabolism of cofactors and vitamins

[Thiamine salvage pathway, HMP/HET => TMP (module M00899, complete in this genome)]
(1) 5-(2-Hydroxyethyl)-4-methylthiazole => 4-Methyl-5-(2-phosphooxyethyl)thiazole. ATP + 5-(2-Hydroxyethyl)-4-methylthiazole <=> ADP + 4-Methyl-5-(2-phosphooxyethyl)thiazole (R04448, EC 2.7.1.50). Catalysed by hydroxyethylthiazole kinase: thiM (DR93_506).
(2) New starting compound: 4-Amino-5-hydroxymethyl-2-methylpyrimidine => 4-Amino-2-methyl-5-(phosphooxymethyl)pyrimidine. ATP + 4-Amino-5-hydroxymethyl-2-methylpyrimidine <=> ADP + 4-Amino-2-methyl-5-(phosphooxymethyl)pyrimidine (R03471, EC 2.7.1.49). Catalysed by hydroxymethylpyrimidine/phosphomethylpyrimidine kinase: thiD (DR93_505).
(3) 4-Amino-2-methyl-5-(phosphooxymethyl)pyrimidine => 4-Amino-5-hydroxymethyl-2-methylpyrimidine diphosphate. ATP + 4-Amino-2-methyl-5-(phosphooxymethyl)pyrimidine <=> ADP + 4-Amino-5-hydroxymethyl-2-methylpyrimidine diphosphate (R04509, EC 2.7.4.7). Catalysed by hydroxymethylpyrimidine/phosphomethylpyrimidine kinase: thiD.
(4) 4-Amino-5-hydroxymethyl-2-methylpyrimidine diphosphate + 4-Methyl-5-(2-phosphooxyethyl)thiazole => Thiamin monophosphate. 4-Amino-5-hydroxymethyl-2-methylpyrimidine diphosphate + 4-Methyl-5-(2-phosphooxyethyl)thiazole <=> Diphosphate + Thiamin monophosphate (R03223, EC 2.5.1.3). Catalysed by thiamine-phosphate pyrophosphorylase: thiE (DR93_504).

[Thiamine biosynthesis, archaea, AIR (+ NAD+) => TMP/TPP (module M00896, partly present)]
(1) Glycine + NAD+ => ADP-5-ethyl-4-methylthiazole-2-carboxylate. Reaction R12026. No gene is listed for this step.
(2) ADP-5-ethyl-4-methylthiazole-2-carboxylate => 2-(2-Carboxy-4-methylthiazol-5-yl)ethyl phosphate. Reaction R10711. No gene is listed for this step.
(3) New starting compound: Aminoimidazole ribotide => 4-Amino-2-methyl-5-(phosphooxymethyl)pyrimidine. Reaction R03472. No gene is listed for this step.
(4) 4-Amino-2-methyl-5-(phosphooxymethyl)pyrimidine => 4-Amino-5-hydroxymethyl-2-methylpyrimidine diphosphate. Reaction R04509 (thiD), as in step 3 of module M00899.
(5) 4-Amino-5-hydroxymethyl-2-methylpyrimidine diphosphate + 2-(2-Carboxy-4-methylthiazol-5-yl)ethyl phosphate => Thiamin monophosphate. 4-Amino-5-hydroxymethyl-2-methylpyrimidine diphosphate + 2-(2-Carboxy-4-methylthiazol-5-yl)ethyl phosphate <=> Thiamin monophosphate + Diphosphate + CO2 (R10712, EC 2.5.1.3). Catalysed by thiamine-phosphate pyrophosphorylase: thiE.
(6) Thiamin monophosphate => Thiamin diphosphate. ATP + Thiamin monophosphate <=> ADP + Thiamin diphosphate (R00617, EC 2.7.4.16). Catalysed by thiamine-monophosphate kinase: thiL (DR93_1560).

[Further reactions]
  Adenylyl-[sulfur-carrier protein] => Thiocarboxy-[sulfur-carrier protein]. [Enzyme]-S-sulfanylcysteine + Adenylyl-[sulfur-carrier protein] + Reduced acceptor <=> AMP + Thiocarboxy-[sulfur-carrier protein] + [Enzyme]-cysteine + Acceptor (R07461, EC 2.8.1.4). Catalysed by tRNA uracil 4-sulfurtransferase: thiI (DR93_1312).
  Thiamin monophosphate => Thiamine. Thiamin monophosphate + H2O <=> Thiamine + Orthophosphate (R02135, EC 3.1.3.100). Catalysed by ribosome biogenesis GTPase / thiamine phosphate phosphatase: rsgA (DR93_1740).
  Thiamin diphosphate => Thiamin monophosphate. Thiamin diphosphate + H2O <=> Thiamin monophosphate + Orthophosphate (R00615, EC 3.6.1.-). Catalysed by ribosome biogenesis GTPase / thiamine phosphate phosphatase: rsgA.
  Thiamin diphosphate => Thiamin triphosphate. Thiamin diphosphate + ADP <=> Thiamin triphosphate + AMP (R11319, EC 2.7.4.3). Catalysed by adenylate kinase: DR93_1778.
  Thiamine => 4-Amino-5-hydroxymethyl-2-methylpyrimidine + 5-(2-Hydroxyethyl)-4-methylthiazole. Thiamine + H2O <=> 4-Amino-5-hydroxymethyl-2-methylpyrimidine + 5-(2-Hydroxyethyl)-4-methylthiazole + H+ (R02133, EC 3.5.99.2). Catalysed by thiaminase (transcriptional activator TenA): tenA (DR93_508).
  4-Amino-5-aminomethyl-2-methylpyrimidine => 4-Amino-5-hydroxymethyl-2-methylpyrimidine. 4-Amino-5-aminomethyl-2-methylpyrimidine + H2O <=> 4-Amino-5-hydroxymethyl-2-methylpyrimidine + Ammonia (R09993, EC 3.5.99.2). Catalysed by thiaminase (transcriptional activator TenA): tenA.
  D-Glyceraldehyde 3-phosphate + Pyruvate => 1-Deoxy-D-xylulose 5-phosphate. Pyruvate + D-Glyceraldehyde 3-phosphate <=> 1-Deoxy-D-xylulose 5-phosphate + CO2 (R05636, EC 2.2.1.7). Catalysed by 1-deoxy-D-xylulose-5-phosphate synthase: dxs (DR93_1307).
  [Enzyme]-cysteine + L-Cysteine => [Enzyme]-S-sulfanylcysteine. [Enzyme]-cysteine + L-Cysteine <=> [Enzyme]-S-sulfanylcysteine + L-Alanine (R07460, EC 2.8.1.7). Catalysed by cysteine desulfurase: iscS (DR93_1092).

[Modules complete in this genome]
  Thiamine salvage pathway, HMP/HET => TMP (M00899)
